Organism: Anaplasma centrale str. Israel. Proteins placed by automatic annotation (unreviewed entries).

Member: cysteine desulfurase (EC 2.8.1.7). Genes: iscS (ACIS_00651, D1AUK2)
  (sulfur carrier)-H + L-cysteine = (sulfur carrier)-SH + L-alanine [RHEA:43892]

Pathway: iron-sulfur cluster biosynthesis (cofactor biosynthesis) in Anaplasma centrale str. Israel.
